Glycerolipid metabolism in Saccharomyces cerevisiae S288C (part 2 of 3)
Subsystem of allMatrix (Yeast-Species-GEMs, otherchanges), a genome-scale metabolic model of Saccharomyces cerevisiae S288C. It holds 331 reactions and 22 genes.

reaction | equation | compartment | EC | gene rule | PMID
PE (1-16:1, 2-16:1) diacylglycerol (1-16:1, 2-18:1) acyltransferase, ER membrane | diglyceride (1-16:1, 2-18:1) + phosphatidylethanolamine (1-16:1, 2-16:1) <-> triglyceride (1-16:1, 2-18:1, 3-16:1) + 1-acylglycerophosphoethanolamine (16:1) | endoplasmic reticulum membrane | 2.3.1.158 | LRO1 [YNR008W] | -
PE (1-18:0, 2-16:1) diacylglycerol (1-16:1, 2-18:1) acyltransferase, ER membrane | diglyceride (1-16:1, 2-18:1) + phosphatidylethanolamine (1-18:0, 2-16:1) <-> triglyceride (1-16:1, 2-18:1, 3-16:1) + 1-acylglycerophosphoethanolamine (18:0) | endoplasmic reticulum membrane | 2.3.1.158 | LRO1 [YNR008W] | -
PE (1-18:1, 2-16:1) diacylglycerol (1-16:1, 2-18:1) acyltransferase, ER membrane | diglyceride (1-16:1, 2-18:1) + phosphatidylethanolamine (1-18:1, 2-16:1) <-> triglyceride (1-16:1, 2-18:1, 3-16:1) + 1-acylglycerophosphoethanolamine (18:1) | endoplasmic reticulum membrane | 2.3.1.158 | LRO1 [YNR008W] | -
PC (1-16:0, 2-16:1) diacylglycerol (1-16:1, 2-18:1) acyltransferase, ER membrane | diglyceride (1-16:1, 2-18:1) + phosphatidylcholine (1-16:0, 2-16:1) <-> triglyceride (1-16:1, 2-18:1, 3-16:1) + 1-acylglycerophosphocholine (16:0) | endoplasmic reticulum membrane | 2.3.1.158 | LRO1 [YNR008W] | -
PC (1-16:1, 2-16:1) diacylglycerol (1-16:1, 2-18:1) acyltransferase, ER membrane | diglyceride (1-16:1, 2-18:1) + phosphatidylcholine (1-16:1, 2-16:1) <-> triglyceride (1-16:1, 2-18:1, 3-16:1) + 1-acylglycerophosphocholine (16:1) | endoplasmic reticulum membrane | 2.3.1.158 | LRO1 [YNR008W] | -
PC (1-18:1, 2-16:1) diacylglycerol (1-16:1, 2-18:1) acyltransferase, ER membrane | diglyceride (1-16:1, 2-18:1) + phosphatidylcholine (1-18:1, 2-16:1) <-> triglyceride (1-16:1, 2-18:1, 3-16:1) + 1-acylglycerophosphocholine (18:1) | endoplasmic reticulum membrane | 2.3.1.158 | LRO1 [YNR008W] | -
PC (1-18:1, 2-18:1) diacylglycerol (1-16:1, 2-18:1) acyltransferase, ER membrane | diglyceride (1-16:1, 2-18:1) + phosphatidylcholine (1-18:1, 2-18:1) <-> triglyceride (1-16:1, 2-18:1, 3-18:1) + 1-acylglycerophosphocholine (18:1) | endoplasmic reticulum membrane | 2.3.1.158 | LRO1 [YNR008W] | -
PE (1-16:0, 2-18:1) diacylglycerol (1-16:1, 2-18:1) acyltransferase, ER membrane | diglyceride (1-16:1, 2-18:1) + phosphatidylethanolamine (1-16:0, 2-18:1) <-> triglyceride (1-16:1, 2-18:1, 3-18:1) + 1-acylglycerophosphoethanolamine (16:0) | endoplasmic reticulum membrane | 2.3.1.158 | LRO1 [YNR008W] | -
PE (1-16:1, 2-18:1) diacylglycerol (1-16:1, 2-18:1) acyltransferase, ER membrane | diglyceride (1-16:1, 2-18:1) + phosphatidylethanolamine (1-16:1, 2-18:1) <-> triglyceride (1-16:1, 2-18:1, 3-18:1) + 1-acylglycerophosphoethanolamine (16:1) | endoplasmic reticulum membrane | 2.3.1.158 | LRO1 [YNR008W] | -
PE (1-18:0, 2-18:1) diacylglycerol (1-16:1, 2-18:1) acyltransferase, ER membrane | diglyceride (1-16:1, 2-18:1) + phosphatidylethanolamine (1-18:0, 2-18:1) <-> triglyceride (1-16:1, 2-18:1, 3-18:1) + 1-acylglycerophosphoethanolamine (18:0) | endoplasmic reticulum membrane | 2.3.1.158 | LRO1 [YNR008W] | -
PE (1-18:1, 2-18:1) diacylglycerol (1-16:1, 2-18:1) acyltransferase, ER membrane | diglyceride (1-16:1, 2-18:1) + phosphatidylethanolamine (1-18:1, 2-18:1) <-> triglyceride (1-16:1, 2-18:1, 3-18:1) + 1-acylglycerophosphoethanolamine (18:1) | endoplasmic reticulum membrane | 2.3.1.158 | LRO1 [YNR008W] | -
PC (1-16:0, 2-18:1) diacylglycerol (1-16:1, 2-18:1) acyltransferase, ER membrane | diglyceride (1-16:1, 2-18:1) + phosphatidylcholine (1-16:0, 2-18:1) <-> triglyceride (1-16:1, 2-18:1, 3-18:1) + 1-acylglycerophosphocholine (16:0) | endoplasmic reticulum membrane | 2.3.1.158 | LRO1 [YNR008W] | -
PC (1-16:1, 2-18:1) diacylglycerol (1-16:1, 2-18:1) acyltransferase, ER membrane | diglyceride (1-16:1, 2-18:1) + phosphatidylcholine (1-16:1, 2-18:1) <-> triglyceride (1-16:1, 2-18:1, 3-18:1) + 1-acylglycerophosphocholine (16:1) | endoplasmic reticulum membrane | 2.3.1.158 | LRO1 [YNR008W] | -
PC (1-18:0, 2-18:1) diacylglycerol (1-16:1, 2-18:1) acyltransferase, ER membrane | diglyceride (1-16:1, 2-18:1) + phosphatidylcholine (1-18:0, 2-18:1) <-> triglyceride (1-16:1, 2-18:1, 3-18:1) + 1-acylglycerophosphocholine (18:0) | endoplasmic reticulum membrane | 2.3.1.158 | LRO1 [YNR008W] | -
PC (1-18:0, 2-16:1) diacylglycerol (1-18:0, 2-18:1) acyltransferase, ER membrane | diglyceride (1-18:0, 2-18:1) + phosphatidylcholine (1-18:0, 2-16:1) <-> triglyceride (1-18:0, 2-18:1, 3-16:1) + 1-acylglycerophosphocholine (18:0) | endoplasmic reticulum membrane | 2.3.1.158 | LRO1 [YNR008W] | -
PE (1-16:0, 2-16:1) diacylglycerol (1-18:0, 2-18:1) acyltransferase, ER membrane | diglyceride (1-18:0, 2-18:1) + phosphatidylethanolamine (1-16:0, 2-16:1) <-> triglyceride (1-18:0, 2-18:1, 3-16:1) + 1-acylglycerophosphoethanolamine (16:0) | endoplasmic reticulum membrane | 2.3.1.158 | LRO1 [YNR008W] | -
PE (1-16:1, 2-16:1) diacylglycerol (1-18:0, 2-18:1) acyltransferase, ER membrane | diglyceride (1-18:0, 2-18:1) + phosphatidylethanolamine (1-16:1, 2-16:1) <-> triglyceride (1-18:0, 2-18:1, 3-16:1) + 1-acylglycerophosphoethanolamine (16:1) | endoplasmic reticulum membrane | 2.3.1.158 | LRO1 [YNR008W] | -
PE (1-18:0, 2-16:1) diacylglycerol (1-18:0, 2-18:1) acyltransferase, ER membrane | diglyceride (1-18:0, 2-18:1) + phosphatidylethanolamine (1-18:0, 2-16:1) <-> triglyceride (1-18:0, 2-18:1, 3-16:1) + 1-acylglycerophosphoethanolamine (18:0) | endoplasmic reticulum membrane | 2.3.1.158 | LRO1 [YNR008W] | -
PE (1-18:1, 2-16:1) diacylglycerol (1-18:0, 2-18:1) acyltransferase, ER membrane | diglyceride (1-18:0, 2-18:1) + phosphatidylethanolamine (1-18:1, 2-16:1) <-> triglyceride (1-18:0, 2-18:1, 3-16:1) + 1-acylglycerophosphoethanolamine (18:1) | endoplasmic reticulum membrane | 2.3.1.158 | LRO1 [YNR008W] | -
PC (1-16:0, 2-16:1) diacylglycerol (1-18:0, 2-18:1) acyltransferase, ER membrane | diglyceride (1-18:0, 2-18:1) + phosphatidylcholine (1-16:0, 2-16:1) <-> triglyceride (1-18:0, 2-18:1, 3-16:1) + 1-acylglycerophosphocholine (16:0) | endoplasmic reticulum membrane | 2.3.1.158 | LRO1 [YNR008W] | -
PC (1-16:1, 2-16:1) diacylglycerol (1-18:0, 2-18:1) acyltransferase, ER membrane | diglyceride (1-18:0, 2-18:1) + phosphatidylcholine (1-16:1, 2-16:1) <-> triglyceride (1-18:0, 2-18:1, 3-16:1) + 1-acylglycerophosphocholine (16:1) | endoplasmic reticulum membrane | 2.3.1.158 | LRO1 [YNR008W] | -
PC (1-18:1, 2-16:1) diacylglycerol (1-18:0, 2-18:1) acyltransferase, ER membrane | diglyceride (1-18:0, 2-18:1) + phosphatidylcholine (1-18:1, 2-16:1) <-> triglyceride (1-18:0, 2-18:1, 3-16:1) + 1-acylglycerophosphocholine (18:1) | endoplasmic reticulum membrane | 2.3.1.158 | LRO1 [YNR008W] | -
PC (1-18:1, 2-18:1) diacylglycerol (1-18:0, 2-18:1) acyltransferase, ER membrane | diglyceride (1-18:0, 2-18:1) + phosphatidylcholine (1-18:1, 2-18:1) <-> triglyceride (1-18:0, 2-18:1, 3-18:1) + 1-acylglycerophosphocholine (18:1) | endoplasmic reticulum membrane | 2.3.1.158 | LRO1 [YNR008W] | -
PE (1-16:0, 2-18:1) diacylglycerol (1-18:0, 2-18:1) acyltransferase, ER membrane | diglyceride (1-18:0, 2-18:1) + phosphatidylethanolamine (1-16:0, 2-18:1) <-> triglyceride (1-18:0, 2-18:1, 3-18:1) + 1-acylglycerophosphoethanolamine (16:0) | endoplasmic reticulum membrane | 2.3.1.158 | LRO1 [YNR008W] | -
PE (1-16:1, 2-18:1) diacylglycerol (1-18:0, 2-18:1) acyltransferase, ER membrane | diglyceride (1-18:0, 2-18:1) + phosphatidylethanolamine (1-16:1, 2-18:1) <-> triglyceride (1-18:0, 2-18:1, 3-18:1) + 1-acylglycerophosphoethanolamine (16:1) | endoplasmic reticulum membrane | 2.3.1.158 | LRO1 [YNR008W] | -
PE (1-18:0, 2-18:1) diacylglycerol (1-18:0, 2-18:1) acyltransferase, ER membrane | diglyceride (1-18:0, 2-18:1) + phosphatidylethanolamine (1-18:0, 2-18:1) <-> triglyceride (1-18:0, 2-18:1, 3-18:1) + 1-acylglycerophosphoethanolamine (18:0) | endoplasmic reticulum membrane | 2.3.1.158 | LRO1 [YNR008W] | -
PE (1-18:1, 2-18:1) diacylglycerol (1-18:0, 2-18:1) acyltransferase, ER membrane | diglyceride (1-18:0, 2-18:1) + phosphatidylethanolamine (1-18:1, 2-18:1) <-> triglyceride (1-18:0, 2-18:1, 3-18:1) + 1-acylglycerophosphoethanolamine (18:1) | endoplasmic reticulum membrane | 2.3.1.158 | LRO1 [YNR008W] | -
PC (1-16:0, 2-18:1) diacylglycerol (1-18:0, 2-18:1) acyltransferase, ER membrane | diglyceride (1-18:0, 2-18:1) + phosphatidylcholine (1-16:0, 2-18:1) <-> triglyceride (1-18:0, 2-18:1, 3-18:1) + 1-acylglycerophosphocholine (16:0) | endoplasmic reticulum membrane | 2.3.1.158 | LRO1 [YNR008W] | -
PC (1-16:1, 2-18:1) diacylglycerol (1-18:0, 2-18:1) acyltransferase, ER membrane | diglyceride (1-18:0, 2-18:1) + phosphatidylcholine (1-16:1, 2-18:1) <-> triglyceride (1-18:0, 2-18:1, 3-18:1) + 1-acylglycerophosphocholine (16:1) | endoplasmic reticulum membrane | 2.3.1.158 | LRO1 [YNR008W] | -
PC (1-18:0, 2-18:1) diacylglycerol (1-18:0, 2-18:1) acyltransferase, ER membrane | diglyceride (1-18:0, 2-18:1) + phosphatidylcholine (1-18:0, 2-18:1) <-> triglyceride (1-18:0, 2-18:1, 3-18:1) + 1-acylglycerophosphocholine (18:0) | endoplasmic reticulum membrane | 2.3.1.158 | LRO1 [YNR008W] | -
PC (1-18:0, 2-16:1) diacylglycerol (1-18:1, 2-18:1) acyltransferase, ER membrane | diglyceride (1-18:1, 2-18:1) + phosphatidylcholine (1-18:0, 2-16:1) <-> triglyceride (1-18:1, 2-18:1, 3-16:1) + 1-acylglycerophosphocholine (18:0) | endoplasmic reticulum membrane | 2.3.1.158 | LRO1 [YNR008W] | -
PE (1-16:0, 2-16:1) diacylglycerol (1-18:1, 2-18:1) acyltransferase, ER membrane | diglyceride (1-18:1, 2-18:1) + phosphatidylethanolamine (1-16:0, 2-16:1) <-> triglyceride (1-18:1, 2-18:1, 3-16:1) + 1-acylglycerophosphoethanolamine (16:0) | endoplasmic reticulum membrane | 2.3.1.158 | LRO1 [YNR008W] | -
PE (1-16:1, 2-16:1) diacylglycerol (1-18:1, 2-18:1) acyltransferase, ER membrane | diglyceride (1-18:1, 2-18:1) + phosphatidylethanolamine (1-16:1, 2-16:1) <-> triglyceride (1-18:1, 2-18:1, 3-16:1) + 1-acylglycerophosphoethanolamine (16:1) | endoplasmic reticulum membrane | 2.3.1.158 | LRO1 [YNR008W] | -
PE (1-18:0, 2-16:1) diacylglycerol (1-18:1, 2-18:1) acyltransferase, ER membrane | diglyceride (1-18:1, 2-18:1) + phosphatidylethanolamine (1-18:0, 2-16:1) <-> triglyceride (1-18:1, 2-18:1, 3-16:1) + 1-acylglycerophosphoethanolamine (18:0) | endoplasmic reticulum membrane | 2.3.1.158 | LRO1 [YNR008W] | -
PE (1-18:1, 2-16:1) diacylglycerol (1-18:1, 2-18:1) acyltransferase, ER membrane | diglyceride (1-18:1, 2-18:1) + phosphatidylethanolamine (1-18:1, 2-16:1) <-> triglyceride (1-18:1, 2-18:1, 3-16:1) + 1-acylglycerophosphoethanolamine (18:1) | endoplasmic reticulum membrane | 2.3.1.158 | LRO1 [YNR008W] | -
PC (1-16:0, 2-16:1) diacylglycerol (1-18:1, 2-18:1) acyltransferase, ER membrane | diglyceride (1-18:1, 2-18:1) + phosphatidylcholine (1-16:0, 2-16:1) <-> triglyceride (1-18:1, 2-18:1, 3-16:1) + 1-acylglycerophosphocholine (16:0) | endoplasmic reticulum membrane | 2.3.1.158 | LRO1 [YNR008W] | -
PC (1-16:1, 2-16:1) diacylglycerol (1-18:1, 2-18:1) acyltransferase, ER membrane | diglyceride (1-18:1, 2-18:1) + phosphatidylcholine (1-16:1, 2-16:1) <-> triglyceride (1-18:1, 2-18:1, 3-16:1) + 1-acylglycerophosphocholine (16:1) | endoplasmic reticulum membrane | 2.3.1.158 | LRO1 [YNR008W] | -
PC (1-18:1, 2-16:1) diacylglycerol (1-18:1, 2-18:1) acyltransferase, ER membrane | diglyceride (1-18:1, 2-18:1) + phosphatidylcholine (1-18:1, 2-16:1) <-> triglyceride (1-18:1, 2-18:1, 3-16:1) + 1-acylglycerophosphocholine (18:1) | endoplasmic reticulum membrane | 2.3.1.158 | LRO1 [YNR008W] | -
PC (1-18:1, 2-18:1) diacylglycerol (1-18:1, 2-18:1) acyltransferase, ER membrane | diglyceride (1-18:1, 2-18:1) + phosphatidylcholine (1-18:1, 2-18:1) <-> triglyceride (1-18:1, 2-18:1, 3-18:1) + 1-acylglycerophosphocholine (18:1) | endoplasmic reticulum membrane | 2.3.1.158 | LRO1 [YNR008W] | -
PE (1-16:0, 2-18:1) diacylglycerol (1-18:1, 2-18:1) acyltransferase, ER membrane | diglyceride (1-18:1, 2-18:1) + phosphatidylethanolamine (1-16:0, 2-18:1) <-> triglyceride (1-18:1, 2-18:1, 3-18:1) + 1-acylglycerophosphoethanolamine (16:0) | endoplasmic reticulum membrane | 2.3.1.158 | LRO1 [YNR008W] | -
PE (1-16:1, 2-18:1) diacylglycerol (1-18:1, 2-18:1) acyltransferase, ER membrane | diglyceride (1-18:1, 2-18:1) + phosphatidylethanolamine (1-16:1, 2-18:1) <-> triglyceride (1-18:1, 2-18:1, 3-18:1) + 1-acylglycerophosphoethanolamine (16:1) | endoplasmic reticulum membrane | 2.3.1.158 | LRO1 [YNR008W] | -
PE (1-18:0, 2-18:1) diacylglycerol (1-18:1, 2-18:1) acyltransferase, ER membrane | diglyceride (1-18:1, 2-18:1) + phosphatidylethanolamine (1-18:0, 2-18:1) <-> triglyceride (1-18:1, 2-18:1, 3-18:1) + 1-acylglycerophosphoethanolamine (18:0) | endoplasmic reticulum membrane | 2.3.1.158 | LRO1 [YNR008W] | -
PE (1-18:1, 2-18:1) diacylglycerol (1-18:1, 2-18:1) acyltransferase, ER membrane | diglyceride (1-18:1, 2-18:1) + phosphatidylethanolamine (1-18:1, 2-18:1) <-> triglyceride (1-18:1, 2-18:1, 3-18:1) + 1-acylglycerophosphoethanolamine (18:1) | endoplasmic reticulum membrane | 2.3.1.158 | LRO1 [YNR008W] | -
PC (1-16:0, 2-18:1) diacylglycerol (1-18:1, 2-18:1) acyltransferase, ER membrane | diglyceride (1-18:1, 2-18:1) + phosphatidylcholine (1-16:0, 2-18:1) <-> triglyceride (1-18:1, 2-18:1, 3-18:1) + 1-acylglycerophosphocholine (16:0) | endoplasmic reticulum membrane | 2.3.1.158 | LRO1 [YNR008W] | -
PC (1-16:1, 2-18:1) diacylglycerol (1-18:1, 2-18:1) acyltransferase, ER membrane | diglyceride (1-18:1, 2-18:1) + phosphatidylcholine (1-16:1, 2-18:1) <-> triglyceride (1-18:1, 2-18:1, 3-18:1) + 1-acylglycerophosphocholine (16:1) | endoplasmic reticulum membrane | 2.3.1.158 | LRO1 [YNR008W] | -
PC (1-18:0, 2-18:1) diacylglycerol (1-18:1, 2-18:1) acyltransferase, ER membrane | diglyceride (1-18:1, 2-18:1) + phosphatidylcholine (1-18:0, 2-18:1) <-> triglyceride (1-18:1, 2-18:1, 3-18:1) + 1-acylglycerophosphocholine (18:0) | endoplasmic reticulum membrane | 2.3.1.158 | LRO1 [YNR008W] | -
diacylglycerol acyltransferase (1-16:0, 2-16:1, 3-18:0), ER membrane | stearoyl-CoA + diglyceride (1-16:0, 2-16:1) -> CoA + triglyceride (1-16:0, 2-16:1, 3-18:0) | endoplasmic reticulum membrane | 2.3.1.20, 2.3.1.22, 2.3.1.26 | ARE2 [YNR019W] or DGA1 [YOR245C] | -
diacylglycerol acyltransferase (1-16:0, 2-16:1, 3-18:1), ER membrane | oleoyl-CoA + diglyceride (1-16:0, 2-16:1) -> CoA + triglyceride (1-16:0, 2-16:1, 3-18:1) | endoplasmic reticulum membrane | 2.3.1.20, 2.3.1.22, 2.3.1.26 | ARE2 [YNR019W] or DGA1 [YOR245C] | -
1-acyl-sn-glycerol-3-phosphate acyltransferase (1-16:0, 2-18:1), ER membrane | oleoyl-CoA + 1-acyl-sn-glycerol 3-phosphate (16:0) -> CoA + phosphatidate (1-16:0, 2-18:1) | endoplasmic reticulum membrane | 2.3.1.23, 2.3.1.51 | SLC1 [YDL052C] or ALE1 [YOR175C] | -
PA phosphatase (1-16:0, 2-18:1), ER membrane | H2O + phosphatidate (1-16:0, 2-18:1) -> phosphate + diglyceride (1-16:0, 2-18:1) | endoplasmic reticulum membrane | 3.1.3.4 | PAH1 [YMR165C] | -
diacylglycerol acyltransferase (1-16:0, 2-18:1, 3-16:0), ER membrane | palmitoyl-CoA + diglyceride (1-16:0, 2-18:1) -> CoA + triglyceride (1-16:0, 2-18:1, 3-16:0) | endoplasmic reticulum membrane | 2.3.1.20, 2.3.1.22, 2.3.1.26 | ARE2 [YNR019W] or DGA1 [YOR245C] | -
diacylglycerol acyltransferase (1-16:0, 2-18:1, 3-16:1), ER membrane | palmitoleoyl-CoA(4-) + diglyceride (1-16:0, 2-18:1) -> CoA + triglyceride (1-16:0, 2-18:1, 3-16:1) | endoplasmic reticulum membrane | 2.3.1.20, 2.3.1.22, 2.3.1.26 | ARE2 [YNR019W] or DGA1 [YOR245C] | -
diacylglycerol acyltransferase (1-16:0, 2-18:1, 3-18:0), ER membrane | stearoyl-CoA + diglyceride (1-16:0, 2-18:1) -> CoA + triglyceride (1-16:0, 2-18:1, 3-18:0) | endoplasmic reticulum membrane | 2.3.1.20, 2.3.1.22, 2.3.1.26 | ARE2 [YNR019W] or DGA1 [YOR245C] | -
diacylglycerol acyltransferase (1-16:0, 2-18:1, 3-18:1), ER membrane | oleoyl-CoA + diglyceride (1-16:0, 2-18:1) -> CoA + triglyceride (1-16:0, 2-18:1, 3-18:1) | endoplasmic reticulum membrane | 2.3.1.20, 2.3.1.22, 2.3.1.26 | ARE2 [YNR019W] or DGA1 [YOR245C] | -
glycerol-3-phosphate acyltransferase (16:1), ER membrane | palmitoleoyl-CoA(4-) + glycerol 3-phosphate -> CoA + 1-acyl-sn-glycerol 3-phosphate (16:1) | endoplasmic reticulum membrane | 2.3.1.15, 2.3.1.42 | SCT1 [YBL011W] | -
1-acyl-sn-glycerol-3-phosphate acyltransferase (1-16:1, 2-16:1), ER membrane | palmitoleoyl-CoA(4-) + 1-acyl-sn-glycerol 3-phosphate (16:1) -> CoA + phosphatidate (1-16:1, 2-16:1) | endoplasmic reticulum membrane | 2.3.1.23, 2.3.1.51 | ALE1 [YOR175C] | -
PA phosphatase (1-16:1, 2-16:1), ER membrane | H2O + phosphatidate (1-16:1, 2-16:1) -> phosphate + diglyceride (1-16:1, 2-16:1) | endoplasmic reticulum membrane | 3.1.3.4 | PAH1 [YMR165C] | -
diacylglycerol acyltransferase (1-16:1, 2-16:1, 3-16:0), ER membrane | palmitoyl-CoA + diglyceride (1-16:1, 2-16:1) -> CoA + triglyceride (1-16:1, 2-16:1, 3-16:0) | endoplasmic reticulum membrane | 2.3.1.20, 2.3.1.22, 2.3.1.26 | ARE2 [YNR019W] or DGA1 [YOR245C] | -
diacylglycerol acyltransferase (1-16:1, 2-16:1, 3-16:1), ER membrane | palmitoleoyl-CoA(4-) + diglyceride (1-16:1, 2-16:1) -> CoA + triglyceride (1-16:1, 2-16:1, 3-16:1) | endoplasmic reticulum membrane | 2.3.1.20, 2.3.1.22, 2.3.1.26 | ARE2 [YNR019W] or DGA1 [YOR245C] | -
diacylglycerol acyltransferase (1-16:1, 2-16:1, 3-18:0), ER membrane | stearoyl-CoA + diglyceride (1-16:1, 2-16:1) -> CoA + triglyceride (1-16:1, 2-16:1, 3-18:0) | endoplasmic reticulum membrane | 2.3.1.20, 2.3.1.22, 2.3.1.26 | ARE2 [YNR019W] or DGA1 [YOR245C] | -
diacylglycerol acyltransferase (1-16:1, 2-16:1, 3-18:1), ER membrane | oleoyl-CoA + diglyceride (1-16:1, 2-16:1) -> CoA + triglyceride (1-16:1, 2-16:1, 3-18:1) | endoplasmic reticulum membrane | 2.3.1.20, 2.3.1.22, 2.3.1.26 | ARE2 [YNR019W] or DGA1 [YOR245C] | -
1-acyl-sn-glycerol-3-phosphate acyltransferase (1-16:1, 2-18:1), ER membrane | oleoyl-CoA + 1-acyl-sn-glycerol 3-phosphate (16:1) -> CoA + phosphatidate (1-16:1, 2-18:1) | endoplasmic reticulum membrane | 2.3.1.23, 2.3.1.51 | SLC1 [YDL052C] or ALE1 [YOR175C] | -
PA phosphatase (1-16:1, 2-18:1), ER membrane | H2O + phosphatidate (1-16:1, 2-18:1) -> phosphate + diglyceride (1-16:1, 2-18:1) | endoplasmic reticulum membrane | 3.1.3.4 | PAH1 [YMR165C] | -
diacylglycerol acyltransferase (1-16:1, 2-18:1, 3-16:0), ER membrane | palmitoyl-CoA + diglyceride (1-16:1, 2-18:1) -> CoA + triglyceride (1-16:1, 2-18:1, 3-16:0) | endoplasmic reticulum membrane | 2.3.1.20, 2.3.1.22, 2.3.1.26 | ARE2 [YNR019W] or DGA1 [YOR245C] | -
diacylglycerol acyltransferase (1-16:1, 2-18:1, 3-16:1), ER membrane | palmitoleoyl-CoA(4-) + diglyceride (1-16:1, 2-18:1) -> CoA + triglyceride (1-16:1, 2-18:1, 3-16:1) | endoplasmic reticulum membrane | 2.3.1.20, 2.3.1.22, 2.3.1.26 | ARE2 [YNR019W] or DGA1 [YOR245C] | -
diacylglycerol acyltransferase (1-16:1, 2-18:1, 3-18:0), ER membrane | stearoyl-CoA + diglyceride (1-16:1, 2-18:1) -> CoA + triglyceride (1-16:1, 2-18:1, 3-18:0) | endoplasmic reticulum membrane | 2.3.1.20, 2.3.1.22, 2.3.1.26 | ARE2 [YNR019W] or DGA1 [YOR245C] | -
diacylglycerol acyltransferase (1-16:1, 2-18:1, 3-18:1), ER membrane | oleoyl-CoA + diglyceride (1-16:1, 2-18:1) -> CoA + triglyceride (1-16:1, 2-18:1, 3-18:1) | endoplasmic reticulum membrane | 2.3.1.20, 2.3.1.22, 2.3.1.26 | ARE2 [YNR019W] or DGA1 [YOR245C] | -
glycerol-3-phosphate acyltransferase (18:0), ER membrane | stearoyl-CoA + glycerol 3-phosphate -> CoA + 1-acyl-sn-glycerol 3-phosphate (18:0) | endoplasmic reticulum membrane | 2.3.1.15, 2.3.1.42 | SCT1 [YBL011W] | -
1-acyl-sn-glycerol-3-phosphate acyltransferase (1-18:0, 2-16:1), ER membrane | palmitoleoyl-CoA(4-) + 1-acyl-sn-glycerol 3-phosphate (18:0) -> CoA + phosphatidate (1-18:0, 2-16:1) | endoplasmic reticulum membrane | 2.3.1.23, 2.3.1.51 | ALE1 [YOR175C] | -
PA phosphatase (1-18:0, 2-16:1), ER membrane | H2O + phosphatidate (1-18:0, 2-16:1) -> phosphate + diglyceride (1-18:0, 2-16:1) | endoplasmic reticulum membrane | 3.1.3.4 | PAH1 [YMR165C] | -
diacylglycerol acyltransferase (1-18:0, 2-16:1, 3-16:0), ER membrane | palmitoyl-CoA + diglyceride (1-18:0, 2-16:1) -> CoA + triglyceride (1-18:0, 2-16:1, 3-16:0) | endoplasmic reticulum membrane | 2.3.1.20, 2.3.1.22, 2.3.1.26 | ARE2 [YNR019W] or DGA1 [YOR245C] | -
diacylglycerol acyltransferase (1-18:0, 2-16:1, 3-16:1), ER membrane | palmitoleoyl-CoA(4-) + diglyceride (1-18:0, 2-16:1) -> CoA + triglyceride (1-18:0, 2-16:1, 3-16:1) | endoplasmic reticulum membrane | 2.3.1.20, 2.3.1.22, 2.3.1.26 | ARE2 [YNR019W] or DGA1 [YOR245C] | -
diacylglycerol acyltransferase (1-18:0, 2-16:1, 3-18:0), ER membrane | stearoyl-CoA + diglyceride (1-18:0, 2-16:1) -> CoA + triglyceride (1-18:0, 2-16:1, 3-18:0) | endoplasmic reticulum membrane | 2.3.1.20, 2.3.1.22, 2.3.1.26 | ARE2 [YNR019W] or DGA1 [YOR245C] | -
diacylglycerol acyltransferase (1-18:0, 2-16:1, 3-18:1), ER membrane | oleoyl-CoA + diglyceride (1-18:0, 2-16:1) -> CoA + triglyceride (1-18:0, 2-16:1, 3-18:1) | endoplasmic reticulum membrane | 2.3.1.20, 2.3.1.22, 2.3.1.26 | ARE2 [YNR019W] or DGA1 [YOR245C] | -
1-acyl-sn-glycerol-3-phosphate acyltransferase (1-18:0, 2-18:1), ER membrane | oleoyl-CoA + 1-acyl-sn-glycerol 3-phosphate (18:0) -> CoA + phosphatidate (1-18:0, 2-18:1) | endoplasmic reticulum membrane | 2.3.1.23, 2.3.1.51 | SLC1 [YDL052C] or ALE1 [YOR175C] | -
PA phosphatase (1-18:0, 2-18:1), ER membrane | H2O + phosphatidate (1-18:0, 2-18:1) -> phosphate + diglyceride (1-18:0, 2-18:1) | endoplasmic reticulum membrane | 3.1.3.4 | PAH1 [YMR165C] | -
diacylglycerol acyltransferase (1-18:0, 2-18:1, 3-16:0), ER membrane | palmitoyl-CoA + diglyceride (1-18:0, 2-18:1) -> CoA + triglyceride (1-18:0, 2-18:1, 3-16:0) | endoplasmic reticulum membrane | 2.3.1.20, 2.3.1.22, 2.3.1.26 | ARE2 [YNR019W] or DGA1 [YOR245C] | -
diacylglycerol acyltransferase (1-18:0, 2-18:1, 3-16:1), ER membrane | palmitoleoyl-CoA(4-) + diglyceride (1-18:0, 2-18:1) -> CoA + triglyceride (1-18:0, 2-18:1, 3-16:1) | endoplasmic reticulum membrane | 2.3.1.20, 2.3.1.22, 2.3.1.26 | ARE2 [YNR019W] or DGA1 [YOR245C] | -
diacylglycerol acyltransferase (1-18:0, 2-18:1, 3-18:0), ER membrane | stearoyl-CoA + diglyceride (1-18:0, 2-18:1) -> CoA + triglyceride (1-18:0, 2-18:1, 3-18:0) | endoplasmic reticulum membrane | 2.3.1.20, 2.3.1.22, 2.3.1.26 | ARE2 [YNR019W] or DGA1 [YOR245C] | -
diacylglycerol acyltransferase (1-18:0, 2-18:1, 3-18:1), ER membrane | oleoyl-CoA + diglyceride (1-18:0, 2-18:1) -> CoA + triglyceride (1-18:0, 2-18:1, 3-18:1) | endoplasmic reticulum membrane | 2.3.1.20, 2.3.1.22, 2.3.1.26 | ARE2 [YNR019W] or DGA1 [YOR245C] | -
glycerol-3-phosphate acyltransferase (18:1), ER membrane | oleoyl-CoA + glycerol 3-phosphate -> CoA + 1-acyl-sn-glycerol 3-phosphate (18:1) | endoplasmic reticulum membrane | 2.3.1.15, 2.3.1.42 | SCT1 [YBL011W] | -
1-acyl-sn-glycerol-3-phosphate acyltransferase (1-18:1, 2-16:1), ER membrane | palmitoleoyl-CoA(4-) + 1-acyl-sn-glycerol 3-phosphate (18:1) -> CoA + phosphatidate (1-18:1, 2-16:1) | endoplasmic reticulum membrane | 2.3.1.23, 2.3.1.51 | ALE1 [YOR175C] | -
PA phosphatase (1-18:1, 2-16:1), ER membrane | H2O + phosphatidate (1-18:1, 2-16:1) -> phosphate + diglyceride (1-18:1, 2-16:1) | endoplasmic reticulum membrane | 3.1.3.4 | PAH1 [YMR165C] | -
diacylglycerol acyltransferase (1-18:1, 2-16:1, 3-16:0), ER membrane | palmitoyl-CoA + diglyceride (1-18:1, 2-16:1) -> CoA + triglyceride (1-18:1, 2-16:1, 3-16:0) | endoplasmic reticulum membrane | 2.3.1.20, 2.3.1.22, 2.3.1.26 | ARE2 [YNR019W] or DGA1 [YOR245C] | -
diacylglycerol acyltransferase (1-18:1, 2-16:1, 3-16:1), ER membrane | palmitoleoyl-CoA(4-) + diglyceride (1-18:1, 2-16:1) -> CoA + triglyceride (1-18:1, 2-16:1, 3-16:1) | endoplasmic reticulum membrane | 2.3.1.20, 2.3.1.22, 2.3.1.26 | ARE2 [YNR019W] or DGA1 [YOR245C] | -
diacylglycerol acyltransferase (1-18:1, 2-16:1, 3-18:0), ER membrane | stearoyl-CoA + diglyceride (1-18:1, 2-16:1) -> CoA + triglyceride (1-18:1, 2-16:1, 3-18:0) | endoplasmic reticulum membrane | 2.3.1.20, 2.3.1.22, 2.3.1.26 | ARE2 [YNR019W] or DGA1 [YOR245C] | -
diacylglycerol acyltransferase (1-18:1, 2-16:1, 3-18:1), ER membrane | oleoyl-CoA + diglyceride (1-18:1, 2-16:1) -> CoA + triglyceride (1-18:1, 2-16:1, 3-18:1) | endoplasmic reticulum membrane | 2.3.1.20, 2.3.1.22, 2.3.1.26 | ARE2 [YNR019W] or DGA1 [YOR245C] | -
1-acyl-sn-glycerol-3-phosphate acyltransferase (1-18:1, 2-18:1), ER membrane | oleoyl-CoA + 1-acyl-sn-glycerol 3-phosphate (18:1) -> CoA + phosphatidate (1-18:1, 2-18:1) | endoplasmic reticulum membrane | 2.3.1.23, 2.3.1.51 | SLC1 [YDL052C] or ALE1 [YOR175C] | -
PA phosphatase (1-18:1, 2-18:1), ER membrane | H2O + phosphatidate (1-18:1, 2-18:1) -> phosphate + diglyceride (1-18:1, 2-18:1) | endoplasmic reticulum membrane | 3.1.3.4 | PAH1 [YMR165C] | -
diacylglycerol acyltransferase (1-18:1, 2-18:1, 3-16:0), ER membrane | palmitoyl-CoA + diglyceride (1-18:1, 2-18:1) -> CoA + triglyceride (1-18:1, 2-18:1, 3-16:0) | endoplasmic reticulum membrane | 2.3.1.20, 2.3.1.22, 2.3.1.26 | ARE2 [YNR019W] or DGA1 [YOR245C] | -
diacylglycerol acyltransferase (1-18:1, 2-18:1, 3-16:1), ER membrane | palmitoleoyl-CoA(4-) + diglyceride (1-18:1, 2-18:1) -> CoA + triglyceride (1-18:1, 2-18:1, 3-16:1) | endoplasmic reticulum membrane | 2.3.1.20, 2.3.1.22, 2.3.1.26 | ARE2 [YNR019W] or DGA1 [YOR245C] | -
diacylglycerol acyltransferase (1-18:1, 2-18:1, 3-18:0), ER membrane | stearoyl-CoA + diglyceride (1-18:1, 2-18:1) -> CoA + triglyceride (1-18:1, 2-18:1, 3-18:0) | endoplasmic reticulum membrane | 2.3.1.20, 2.3.1.22, 2.3.1.26 | ARE2 [YNR019W] or DGA1 [YOR245C] | -
diacylglycerol acyltransferase (1-18:1, 2-18:1, 3-18:1), ER membrane | oleoyl-CoA + diglyceride (1-18:1, 2-18:1) -> CoA + triglyceride (1-18:1, 2-18:1, 3-18:1) | endoplasmic reticulum membrane | 2.3.1.20, 2.3.1.22, 2.3.1.26 | ARE2 [YNR019W] or DGA1 [YOR245C] | -
dihydroxyacetone phosphate acyltransferase (16:0), ER membrane | palmitoyl-CoA + dihydroxyacetone phosphate -> CoA + acylglycerone phosphate (16:0) | endoplasmic reticulum membrane | 2.3.1.15, 2.3.1.42 | SCT1 [YBL011W] | -
dihydroxyacetone phosphate acyltransferase (16:1), ER membrane | palmitoleoyl-CoA(4-) + dihydroxyacetone phosphate -> CoA + acylglycerone phosphate (16:1) | endoplasmic reticulum membrane | 2.3.1.15, 2.3.1.42 | SCT1 [YBL011W] | -
dihydroxyacetone phosphate acyltransferase (18:0), ER membrane | stearoyl-CoA + dihydroxyacetone phosphate -> CoA + acylglycerone phosphate (18:0) | endoplasmic reticulum membrane | 2.3.1.15, 2.3.1.42 | SCT1 [YBL011W] | -
dihydroxyacetone phosphate acyltransferase (18:1), ER membrane | oleoyl-CoA + dihydroxyacetone phosphate -> CoA + acylglycerone phosphate (18:1) | endoplasmic reticulum membrane | 2.3.1.15, 2.3.1.42 | SCT1 [YBL011W] | -
glycerol-3-phosphate acyltransferase (16:0), lipid particle | glycerol 3-phosphate + palmitoyl-CoA -> CoA + 1-acyl-sn-glycerol 3-phosphate (16:0) | lipid particle | 2.3.1.15, 2.3.1.42 | SCT1 [YBL011W] | -
1-acyl-sn-glycerol-3-phosphate acyltransferase (1-16:0, 2-18:1), lipid particle | oleoyl-CoA + 1-acyl-sn-glycerol 3-phosphate (16:0) -> CoA + phosphatidate (1-16:0, 2-18:1) | lipid particle | 2.3.1.51, 3.1.1.3 | SLC1 [YDL052C] or TGL4 [YKR089C] | -
glycerol-3-phosphate acyltransferase (16:1), lipid particle | glycerol 3-phosphate + palmitoleoyl-CoA(4-) -> CoA + 1-acyl-sn-glycerol 3-phosphate (16:1) | lipid particle | 2.3.1.15, 2.3.1.42 | SCT1 [YBL011W] | -
1-acyl-sn-glycerol-3-phosphate acyltransferase (1-16:1, 2-18:1), lipid particle | oleoyl-CoA + 1-acyl-sn-glycerol 3-phosphate (16:1) -> CoA + phosphatidate (1-16:1, 2-18:1) | lipid particle | 2.3.1.51, 3.1.1.3 | SLC1 [YDL052C] or TGL4 [YKR089C] | -
glycerol-3-phosphate acyltransferase (18:0), lipid particle | glycerol 3-phosphate + stearoyl-CoA -> CoA + 1-acyl-sn-glycerol 3-phosphate (18:0) | lipid particle | 2.3.1.15, 2.3.1.42 | SCT1 [YBL011W] | -
1-acyl-sn-glycerol-3-phosphate acyltransferase (1-18:0, 2-18:1), lipid particle | oleoyl-CoA + 1-acyl-sn-glycerol 3-phosphate (18:0) -> CoA + phosphatidate (1-18:0, 2-18:1) | lipid particle | 2.3.1.51, 3.1.1.3 | SLC1 [YDL052C] or TGL4 [YKR089C] | -